Organism: Desulfoprunum benzoelyticum. Proteins placed by automatic annotation (unreviewed entries).

Sub-pathway: protein N(6)-(lipoyl)lysine from octanoyl-[acyl-carrier-protein]
Step 1 of 2: lipoyl(octanoyl) transferase (EC 2.3.1.181). Genes: lipB (HNQ81_000528, A0A840UVR9)
  octanoyl-[ACP] + L-lysyl-[protein] = N(6)-octanoyl-L-lysyl-[protein] + holo-[ACP] + H(+) [RHEA:17665]
Step 2 of 2: lipoyl synthase (EC 2.8.1.8). Genes: lipA (HNQ81_000529, A0A840UZD8)
  [[Fe-S] cluster scaffold protein carrying a second [4Fe-4S](2+) cluster] + N(6)-octanoyl-L-lysyl-[protein] + 2 oxidized [2Fe-2S]-[ferredoxin] + 2 S-adenosyl-L-methionine + 4 H(+) = [[Fe-S] cluster scaffold protein] + N(6)-[(R)-dihydrolipoyl]-L-lysyl-[protein] + 4 Fe(3+) + 2 hydrogen sulfide + 2 5'-deoxyadenosine + 2 L-methionine + 2 reduced [2Fe-2S]-[ferredoxin] [RHEA:16585]

Pathway: protein lipoylation via endogenous pathway (protein modification) in Desulfoprunum benzoelyticum.
